Chorismate biosynthesis in Trichoderma arundinaceum

Class: Metabolic intermediate biosynthesis. Proteins placed by automatic annotation (unreviewed entries).

Sub-pathway: chorismate from D-erythrose 4-phosphate and phosphoenolpyruvate
Step 1 of 7: 3-deoxy-7-phosphoheptulonate synthase (EC 2.5.1.54). Genes: TARUN_8371 (A0A395NCP5)
  D-erythrose 4-phosphate + phosphoenolpyruvate + H2O = 7-phospho-2-dehydro-3-deoxy-D-arabino-heptonate + phosphate [RHEA:14717]
Step 6 of 7: 3-phosphoshikimate 1-carboxyvinyltransferase (EC 2.5.1.19); 3-dehydroquinate synthase (EC 4.2.3.4); 3-dehydroquinate dehydratase (EC 4.2.1.10); shikimate dehydrogenase (NADP(+)) (EC 1.1.1.25); shikimate kinase (EC 2.7.1.71). Genes: TARUN_3023 (A0A395NT01)
  3-phosphoshikimate + phosphoenolpyruvate = 5-O-(1-carboxyvinyl)-3-phosphoshikimate + phosphate [RHEA:21256]
  7-phospho-2-dehydro-3-deoxy-D-arabino-heptonate = 3-dehydroquinate + phosphate [RHEA:21968]
  3-dehydroquinate = 3-dehydroshikimate + H2O [RHEA:21096]
  shikimate + NADP(+) = 3-dehydroshikimate + NADPH + H(+) [RHEA:17737]
  shikimate + ATP = 3-phosphoshikimate + ADP + H(+) [RHEA:13121]

Not placed at a step:
Other members. Genes: TARUN_9977 (A0A395N9D1)
